Dimethylallyl diphosphate biosynthesis in Agromyces cerinus subsp. cerinus

Class: Isoprenoid biosynthesis. Proteins placed by automatic annotation (unreviewed entries).

Sub-pathway: dimethylallyl diphosphate from (2E)-4-hydroxy-3-methylbutenyl diphosphate
Step 1 of 1: 4-hydroxy-3-methylbut-2-enyl diphosphate reductase (EC 1.17.7.4). Genes: ispH (SAMN05443544_3410, A0A1N6HQR2)
  dimethylallyl diphosphate + 2 oxidized [2Fe-2S]-[ferredoxin] + H2O = (2E)-4-hydroxy-3-methylbut-2-enyl diphosphate + 2 reduced [2Fe-2S]-[ferredoxin] + 2 H(+) [RHEA:24825]
  isopentenyl diphosphate + 2 oxidized [2Fe-2S]-[ferredoxin] + H2O = (2E)-4-hydroxy-3-methylbut-2-enyl diphosphate + 2 reduced [2Fe-2S]-[ferredoxin] + 2 H(+) [RHEA:24488]

Sub-pathway: dimethylallyl diphosphate from isopentenyl diphosphate
Step 1 of 1: isopentenyl-diphosphate Delta-isomerase (EC 5.3.3.2). Genes: idi (SAMN05443544_2463, A0A1N6GCG3), idi (SAMN05443544_2599, A0A1N6GIK5)
  isopentenyl diphosphate = dimethylallyl diphosphate [RHEA:23284]
